EMBL GEMs Amphritea atlantica DSM 18887: Transport
Organism: Amphritea atlantica DSM 18887
47 reactions and 50 genes.
The model file names no subsystems; reactions are grouped by the subsystem or pathway that their identifiers have in BiGG, VMH, KEGG or MetaCyc, so a group may be only a fragment of its pathway.

1. 2 Phosphoglycolate transport inout via proton symport
   H+ [extracellular space] + 2-Phosphoglycolate [extracellular space] <=> 2-Phosphoglycolate [cytosol] + H+ [cytosol]

2. L-alanine transport via ABC system
   ATP [cytosol] + H2O [cytosol] + L-Alanine [extracellular space] => ADP [cytosol] + L-Alanine [cytosol] + H+ [cytosol] + Phosphate [cytosol]
   Genes: WP_091360129.1 and WP_091360131.1 and WP_091360133.1 and WP_091360135.1 and WP_091360273.1

3. L-arabinose transport via proton symport
   L-Arabinose [extracellular space] + H+ [extracellular space] <=> L-Arabinose [cytosol] + H+ [cytosol]
   Genes: WP_091352635.1

4. L aspartate reversible transport via proton symport
   L-Aspartate [extracellular space] + H+ [extracellular space] <=> L-Aspartate [cytosol] + H+ [cytosol]
   Genes: WP_091359646.1

5. Cadminum transport out via antiport
   Cadmium [cytosol] + H+ [extracellular space] + Potassium [extracellular space] => H+ [cytosol] + Potassium [cytosol] + Cadmium [extracellular space]
   Genes: WP_091358868.1

6. Citrate transport in via Mn complex
   Citrate [extracellular space] + H+ [extracellular space] + Mn2+ [extracellular space] => Citrate [cytosol] + H+ [cytosol] + Mn2+ [cytosol]

7. Citrate transport in via Ni complex
   Citrate [extracellular space] + H+ [extracellular space] + Nickel [extracellular space] => Citrate [cytosol] + H+ [cytosol] + Nickel [cytosol]

8. Citrate transport in via Co complex
   Citrate [extracellular space] + Co2+ [extracellular space] + H+ [extracellular space] => Citrate [cytosol] + Co2+ [cytosol] + H+ [cytosol]

9. L cystine transport via ABC system
   ATP [cytosol] + H2O [cytosol] + L-Cystathionine [extracellular space] => ADP [cytosol] + L-Cystathionine [cytosol] + H+ [cytosol] + Phosphate [cytosol]

10. Diacetyl transport out via proton antiport
   H+ [extracellular space] + Diacetyl [cytosol] => H+ [cytosol] + Diacetyl [extracellular space]

11. D-alanine transport via proton symport
   D-Alanine [extracellular space] + H+ [extracellular space] <=> D-Alanine [cytosol] + H+ [cytosol]
   Genes: WP_091354271.1 or WP_091359612.1

12. Iron (II) transport via ABC system
   ATP [cytosol] + H2O [cytosol] + Fe2+ [extracellular space] => ADP [cytosol] + Fe2+ [cytosol] + H+ [cytosol] + Phosphate [cytosol]
   Genes: WP_091361737.1

13. Formate transport in via proton symport
   Formate [extracellular space] + H+ [extracellular space] => Formate [cytosol] + H+ [cytosol]
   Genes: WP_091362141.1

14. D-fructose transport via PEP:Pyr PTS
   Phosphoenolpyruvate [cytosol] + D-Fructose [extracellular space] => D-Fructose 1-phosphate [cytosol] + Pyruvate [cytosol]
   Genes: WP_091357692.1 or (WP_091355008.1 and WP_091357692.1 and WP_091357698.1)

15. Galactomannan transport via ABC system
   ATP [cytosol] + H2O [cytosol] + Galactomannan(n=6 repeat units mannose, alpha-1,4 man) [extracellular space] => ADP [cytosol] + H+ [cytosol] + Phosphate [cytosol] + Galactomannan(n=6 repeat units mannose, alpha-1,4 man) [cytosol]

16. D galactose transport in via proton symport
   D-Galactose [extracellular space] + H+ [extracellular space] => D-Galactose [cytosol] + H+ [cytosol]

17. D-gluconate transport via proton symport, reversible
   D-Gluconate [extracellular space] + H+ [extracellular space] <=> D-Gluconate [cytosol] + H+ [cytosol]

18. L-glutamate transport via ABC system, EC 3.6.3.21
   ATP [cytosol] + H2O [cytosol] + L-Glutamate [extracellular space] => ADP [cytosol] + L-Glutamate [cytosol] + H+ [cytosol] + Phosphate [cytosol]
   Genes: WP_091361028.1 and WP_091361031.1

19. L glutamate transport via proton symport  reversible
   L-Glutamate [extracellular space] + H+ [extracellular space] <=> L-Glutamate [cytosol] + H+ [cytosol]
   Genes: WP_091359646.1

20. Na+/glutamate symport
   L-Glutamate [extracellular space] + Sodium [extracellular space] => L-Glutamate [cytosol] + Sodium [cytosol]
   Genes: WP_091359646.1

21. Glycine betaine transport via proton symport, reversible
   Glycine betaine [extracellular space] + H+ [extracellular space] <=> Glycine betaine [cytosol] + H+ [cytosol]
   Genes: WP_091352723.1 or WP_091352784.1 or WP_091362150.1

22. Hexadecanoate transport via proton symport
   H+ [periplasm] + Hexadecanoate (n-C16:0) [periplasm] => H+ [cytosol] + Hexadecanoate (n-C16:0) [cytosol]
   Genes: WP_091358368.1

23. Hexanesulfonate transport via ABC system
   ATP [cytosol] + H2O [cytosol] + Hexanesulfonate [extracellular space] => ADP [cytosol] + H+ [cytosol] + Phosphate [cytosol] + Hexanesulfonate [cytosol]

24. L-isoleucine transport via ABC system
   ATP [cytosol] + H2O [cytosol] + L-Isoleucine [extracellular space] => ADP [cytosol] + H+ [cytosol] + L-Isoleucine [cytosol] + Phosphate [cytosol]
   Genes: WP_091360129.1 and WP_091360131.1 and WP_091360133.1 and WP_091360135.1 and WP_091360273.1

25. Inositol transport in via proton symport
   H+ [extracellular space] + Myo-Inositol [extracellular space] <=> H+ [cytosol] + Myo-Inositol [cytosol]
   Genes: WP_091355332.1

26. Potassium transport via uniport (facilitated diffusion)
   Potassium [extracellular space] => Potassium [cytosol]
   Genes: WP_091360966.1

27. L-leucine transport via ABC system
   ATP [cytosol] + H2O [cytosol] + L-Leucine [extracellular space] => ADP [cytosol] + H+ [cytosol] + L-Leucine [cytosol] + Phosphate [cytosol]
   Genes: WP_091360129.1 and WP_091360131.1 and WP_091360133.1 and WP_091360135.1 and WP_091360273.1

28. L lysine transport out via proton antiport reversible
   L-Lysine [cytosol] + H+ [extracellular space] => H+ [cytosol] + L-Lysine [extracellular space]
   Genes: WP_091359598.1

29. Malate HNa lactate antiporter
   L-Lactate [cytosol] + Sodium [cytosol] + 2 H+ [extracellular space] + L-Malate [extracellular space] => 2 H+ [cytosol] + L-Malate [cytosol] + L-Lactate [extracellular space] + Sodium [extracellular space]
   Genes: WP_091358906.1

30. Magnesium transport in/out via permease (no H+)
   Magnesium [extracellular space] => Magnesium [cytosol]
   Genes: WP_091357700.1

31. NADH: quinone oxidoreductas, NQR-type
   4 H+ [cytosol] + Sodium [cytosol] + Nicotinamide adenine dinucleotide - reduced [cytosol] + Ubiquinone-8 [cytosol] => Nicotinamide adenine dinucleotide [cytosol] + Ubiquinol-8 [cytosol] + 3 H+ [periplasm] + Sodium [periplasm]
   Genes: WP_091358315.1 and WP_091358317.1 and WP_091358320.1 and WP_091358323.1 and WP_091358326.1 and WP_091358328.1

32. Sodium proton antiporter (H:NA is 2)
   Sodium [cytosol] + 2 H+ [extracellular space] => 2 H+ [cytosol] + Sodium [extracellular space]
   Genes: WP_091362184.1

33. Ammonia ireversible transport (periplasm)
   H+ [periplasm] + Ammonium [periplasm] => H+ [cytosol] + Ammonium [cytosol]
   Genes: WP_091353218.1 or WP_091353226.1

34. O-antigen unit (O5) translocase
   H+ [periplasm] + Undecaprenyl diphosphate galactose-rhamnose-mannose-abequose-acetyl [cytosol] => H+ [cytosol] + Undecaprenyl diphosphate galactose-rhamnose-mannose-abequose-acetyl [periplasm]

35. O-antigen unit (O5) translocase
   Undecaprenyl diphosphate galactose-rhamnose-mannose-abequose-acetyl [periplasm] => Undecaprenyl diphosphate galactose-rhamnose-mannose-abequose-acetyl [extracellular space]

36. Octadecanoate transport via proton symport
   H+ [periplasm] + Octadecanoate (n-C18:0) [periplasm] => H+ [cytosol] + Octadecanoate (n-C18:0) [cytosol]
   Genes: WP_091352984.1

37. Octadecenoate transport via proton symport
   H+ [periplasm] + Octadecenoate (n-C18:1) [periplasm] => H+ [cytosol] + Octadecenoate (n-C18:1) [cytosol]
   Genes: WP_091352984.1

38. Pdima translocase
   Phthiocerol dimycocerosate A (Mtb) [cytosol] => Phthiocerol dimycocerosate A (Mtb) [extracellular space]

39. Putrescine transport via ABC system, EC 3.6.3.31
   ATP [cytosol] + H2O [cytosol] + Putrescine [extracellular space] => ADP [cytosol] + H+ [cytosol] + Phosphate [cytosol] + Putrescine [cytosol]
   Genes: WP_091352997.1 and WP_091353000.1 and WP_091353003.1 and WP_091353021.1

40. Agmatine/putrescine antiporter (periplasm)
   Putrescine [cytosol] + Agmatine [periplasm] <=> Agmatine [cytosol] + Putrescine [periplasm]
   Genes: WP_091360142.1

41. Ferredoxin:NAD oxidoreductase ( 2 protons traslocation)
   3 H+ [cytosol] + Nicotinamide adenine dinucleotide [cytosol] + Ferredoxin (reduced form 4:2) [cytosol] => Nicotinamide adenine dinucleotide - reduced [cytosol] + 2 H+ [extracellular space] + Ferredoxin (oxidized form 4:2) [cytosol]
   Genes: WP_091360765.1 and WP_091360769.1 and WP_091360772.1 and WP_091362206.1 and WP_091362208.1 and WP_091362210.1

42. Sulfate transport in via proton symport
   H+ [extracellular space] + Sulfate [extracellular space] => H+ [cytosol] + Sulfate [cytosol]
   Genes: WP_091353531.1

43. Sulfur diffusion
   Sulfur [extracellular space] <=> Sulfur [cytosol]
   Genes: none (spontaneous)

44. Uracil transport in via proton symport
   H+ [extracellular space] + Uracil [extracellular space] => H+ [cytosol] + Uracil [cytosol]
   Genes: WP_091359942.1

45. L-valine transport via ABC system
   ATP [cytosol] + H2O [cytosol] + L-Valine [extracellular space] => ADP [cytosol] + H+ [cytosol] + Phosphate [cytosol] + L-Valine [cytosol]
   Genes: WP_091360129.1 and WP_091360131.1 and WP_091360133.1 and WP_091360135.1 and WP_091360273.1

46. Xanthine transport in via proton symport
   H+ [extracellular space] + Xanthine [extracellular space] => H+ [cytosol] + Xanthine [cytosol]
   Genes: WP_091352537.1

47. Zinc transport out via antiport
   Zinc [cytosol] + H+ [extracellular space] + Potassium [extracellular space] => H+ [cytosol] + Potassium [cytosol] + Zinc [extracellular space]
   Genes: WP_091358868.1